Mureine biosynthesis in Thermoactinomyces vulgaris 2H

Genome GCF_005886755.1 (Bacilli); 11 of 11 orthologous groups present.

- MurA, UDP-N-acetylglucosamine enolpyruvyl transferase (COG0766; EC 2.5.1.7): FA954_RS01900 (WP_037996661.1, 431 aa), FA954_RS05905 (WP_037994961.1, 422 aa)
  phosphoenolpyruvate + UDP-N-acetyl-alpha-D-glucosamine = UDP-N-acetyl-3-O-(1-carboxyvinyl)-alpha-D-glucosamine + phosphate
- MurB, UDP-N-acetylmuramate dehydrogenase (COG0812; 1.3.1.98): FA954_RS05900 (WP_037994964.1, 302 aa)
  UDP-N-acetyl-alpha-D-muramate + NADP(+) = UDP-N-acetyl-3-O-(1-carboxyvinyl)-alpha-D-glucosamine + NADPH + H(+)
- MurC, UDP-N-acetylmuramate-alanine ligase (COG0773; EC 6.3.2.8): FA954_RS09520 (WP_037993770.1, 461 aa)
  UDP-N-acetyl-alpha-D-muramate + L-alanine + ATP = UDP-N-acetyl-alpha-D-muramoyl-L-alanine + ADP + phosphate + H(+)
- MurD, UDP-N-acetylmuramoylalanine-D-glutamate ligase (COG0771; EC 6.3.2.9): FA954_RS05885 (WP_037994971.1, 456 aa)
  UDP-N-acetyl-alpha-D-muramoyl-L-alanine + D-glutamate + ATP = UDP-N-acetyl-alpha-D-muramoyl-L-alanyl-D-glutamate + ADP + phosphate + H(+)
- MurE, UDP-N-acetylmuramyl tripeptide synthase (COG0769; EC 6.3.2.13): FA954_RS05870 (WP_037994976.1, 495 aa)
  UDP-N-acetyl-alpha-D-muramoyl-L-alanyl-D-glutamate + meso-2,6-diaminopimelate + ATP = UDP-N-acetyl-alpha-D-muramoyl-L-alanyl-gamma-D-glutamyl-meso-2,6-diaminopimelate + ADP + phosphate + H(+)
- MurF, UDP-N-acetylmuramyl pentapeptide synthase (COG0770; EC 6.3.2.10): FA954_RS05875 (WP_037995142.1, 461 aa), FA954_RS07375 (WP_049720161.1, 461 aa)
  UDP-N-acetyl-alpha-D-muramoyl-L-alanyl-gamma-D-glutamyl-L-lysine + D-alanyl-D-alanine + ATP = UDP-N-acetyl-alpha-D-muramoyl-L-alanyl-gamma-D-glutamyl-L-lysyl-D-alanyl-D-alanine + ADP + phosphate + H(+)
- Rfe, UDP-N-acetylmuramyl pentapeptide phosphotransferase/UDP-N-acetylglucosamine-1-phosphate transferase (COG0472; EC 2.7.8.13): FA954_RS05880 (WP_037994974.1, 339 aa)
  UDP-N-acetyl-alpha-D-muramoyl-L-alanyl-gamma-D-glutamyl-L-lysyl-D-alanyl-D-alanine + di-trans,octa-cis-undecaprenyl phosphate = Mur2Ac(oyl-L-Ala-gamma-D-Glu-L-Lys-D-Ala-D-Ala)-di-trans,octa-cis-undecaprenyl diphosphate + UMP
- MurG, UDP-N-acetylglucosamine:LPS N-acetylglucosamine transferase (COG0707; EC 2.4.1.227): FA954_RS02760 (WP_138614844.1, 357 aa), FA954_RS03800 (WP_037995875.1, 437 aa), FA954_RS05895 (WP_037994966.1, 370 aa), FA954_RS06530 (WP_049720242.1, 371 aa)
  Mur2Ac(oyl-L-Ala-gamma-D-Glu-L-Lys-D-Ala-D-Ala)-di-trans,octa-cis-undecaprenyl diphosphate + UDP-N-acetyl-alpha-D-glucosamine = beta-D-GlcNAc-(1->4)-Mur2Ac(oyl-L-Ala-gamma-D-Glu-L-Lys-D-Ala-D-Ala)-di-trans,octa-cis-undecaprenyl diphosphate + UDP + H(+)
- MurI, Glutamate racemase (COG0796; EC 5.1.1.3): FA954_RS09870 (WP_037993627.1, 273 aa)
  L-glutamate = D-glutamate
- DdlA, D-alanine-D-alanine ligase (COG1181; EC 6.3.2.4): FA954_RS06675 (WP_037997108.1, 343 aa), FA954_RS09605 (WP_037993549.1, 365 aa)
  2 D-alanine + ATP = D-alanyl-D-alanine + ADP + phosphate + H(+)
- Alr, Alanine racemase (COG0787; EC 5.1.1.1): FA954_RS13360 (WP_232335531.1, 402 aa)
  L-alanine = D-alanine
